ADP-L-glycero-beta-D-manno-heptose biosynthesis in Advenella kashmirensis W13003

Class: Nucleotide-sugar biosynthesis. Proteins placed by automatic annotation (unreviewed entries).

Sub-pathway: ADP-L-glycero-beta-D-manno-heptose from D-glycero-beta-D-manno-heptose 7-phosphate
Step 4 of 4: ADP-glyceromanno-heptose 6-epimerase (EC 5.1.3.20). Genes: hldD (W822_13445, V8QQ69)
  ADP-D-glycero-beta-D-manno-heptose = ADP-L-glycero-beta-D-manno-heptose [RHEA:17577]
